EMBL GEMs Sulfurihydrogenibium subterraneum DSM 15120: Energy Metabolism
Organism: Sulfurihydrogenibium subterraneum DSM 15120
6 reactions and 3 genes.
The model file names no subsystems; reactions are grouped by the subsystem or pathway that their identifiers have in BiGG, VMH, KEGG or MetaCyc, so a group may be only a fragment of its pathway.

1. Quinon:iron(III) oxidoreductase (FERIRDe)
   2 Fe3+ [extracellular space] + Ubiquinol [cytosol] => 2 Fe2+ [extracellular space] + 2 H+ [extracellular space] + Ubiquinone [cytosol]

2. Ferredoxin NADPH linked hydrogenase (HYDFDN2r)
   2 H2 + NADP+ + Ferredoxin (oxidized form 4:2) <=> 3 H+ + NADPH + Ferredoxin (reduced form 4:2)  (cytosol)

3. NADH dehydrogenase (NADHDH)
   3 H+ [cytosol] + NADH [cytosol] + Ubiquinone [cytosol] => NAD+ [cytosol] + 2 H+ [extracellular space] + Ubiquinol [cytosol]
   Genes: WP_028950627.1 or WP_028950628.1

4. Cytochrome b Cytochrome c electron transfer (CYTBCYTC)
   Ferrocytochrome c C42H53FeN8O6S2 + Ferricytochrome c <=> Ferricytochrome b + Ferrocytochrome C  (cytosol)
   Genes: WP_028951172.1

5. Cytochrome b Menaquinone oxidoreductase (CYTBMQOR2pp)
   Menaquinol 8 [cytosol] + 2 Ferricytochrome b [cytosol] => Menaquinone 8 [cytosol] + 2 H+ [periplasm] + 2 Ferrocytochrome c C42H53FeN8O6S2 [cytosol]

6. Formate Dehydrogenase (menaquinone-8) (periplasm) 2 protons (FDH5r2pp), EC 1.2.2.1
   3 H+ [cytosol] + Menaquinone 8 [cytosol] + Formate [periplasm] => Menaquinol 8 [cytosol] + CO2 [periplasm] + 2 H+ [periplasm]